Tmco5a
Organism: Rattus norvegicus (translated from human by orthology)
Evidence: text mining, prediction, high-throughput screens or automatic expansion of pathway diagrams; not curated as such by hand
Identifier: D3ZNV2
Protein name: Transmembrane and coiled-coil domain-containing protein 5A

Text-mined or predicted regulation:
- Transcription factors without a cited paper, each regulates transcription of Tmco5a: A0A8I5ZMQ8, Esr1, Foxa1, Hnf4a, Mitf, Prdm14, Tal1, Tfap2c [PAZAR, DoRothEA confidence D]; Gata2 [JASPAR, PAZAR, DoRothEA confidence C]; Gata3 [HOCOMOCO, JASPAR, PAZAR, DoRothEA confidence C]; Hnf1b, Otx2 [ARACNe-GTEx, ReMap, DoRothEA confidence C]; Onecut1 [HOCOMOCO, JASPAR, ReMap, DoRothEA confidence C]